Organism: Elachura formosa. Proteins placed by automatic annotation (unreviewed entries).

Sub-pathway: succinyl-CoA from propanoyl-CoA
Step 1 of 3: propionyl-CoA carboxylase (EC 6.4.1.3). Genes: Pcca (ELAFOR_R10526, A0A851U0Y8)
  propanoyl-CoA + hydrogencarbonate + ATP = (S)-methylmalonyl-CoA + ADP + phosphate + H(+) [RHEA:23720]
  butanoyl-CoA + hydrogencarbonate + ATP = (2S)-ethylmalonyl-CoA + ADP + phosphate + H(+) [RHEA:59520]

Pathway: propanoyl-CoA degradation (metabolic intermediate metabolism) in Elachura formosa.
